Organism: Lactuca sativa
Source: LettuceCyc enzyme list, placed on PMN pathways by enzyme name (computationally predicted pathway/genome database)

Reaction steps:
1. L-aspartate + 2-oxoglutarate <=> oxaloacetate + L-glutamate (EC 2.6.1.1)
   enzyme: aspartate transaminase, encoded by LSAT_1_V5_GN_5_33281, LSAT_1_V5_GN_5_103541, LSAT_1_V5_GN_4_26660, LSAT_1_V5_GN_6_18741, LSAT_1_V5_GN_4_141381, LSAT_1_V5_GN_9_82681, LSAT_1_V5_GN_2_111381, LSAT_1_V5_GN_4_141440
2. oxaloacetate + NADH + H+ <=> (S)-malate + NAD+ (EC 1.1.1.37)
   enzyme: malate dehydrogenase, encoded by LSAT_1_V5_GN_4_108821, LSAT_1_V5_GN_5_127301, LSAT_1_V5_GN_5_32561, LSAT_1_V5_GN_6_22920, LSAT_1_V5_GN_7_11641, LSAT_1_V5_GN_3_85260, LSAT_1_V5_GN_1_71901, LSAT_1_V5_GN_3_2040, LSAT_1_V5_GN_1_36941, LSAT_1_V5_GN_3_120581, LSAT_1_V5_GN_3_136701, LSAT_1_V5_GN_8_103161, LSAT_1_V5_GN_9_60921, LSAT_1_V5_GN_8_107540, LSAT_1_V5_GN_8_17481, LSAT_1_V5_GN_9_114521, LSAT_1_V5_GN_4_99780, LSAT_1_V5_GN_9_45660, LSAT_1_V5_GN_8_96880, LSAT_1_V5_GN_4_43761

Genes (28): LSAT_1_V5_GN_5_33281, LSAT_1_V5_GN_5_103541, LSAT_1_V5_GN_4_26660, LSAT_1_V5_GN_6_18741, LSAT_1_V5_GN_4_141381, LSAT_1_V5_GN_9_82681, LSAT_1_V5_GN_2_111381, LSAT_1_V5_GN_4_141440, LSAT_1_V5_GN_4_108821, LSAT_1_V5_GN_5_127301, LSAT_1_V5_GN_5_32561, LSAT_1_V5_GN_6_22920, LSAT_1_V5_GN_7_11641, LSAT_1_V5_GN_3_85260, LSAT_1_V5_GN_1_71901, LSAT_1_V5_GN_3_2040, LSAT_1_V5_GN_1_36941, LSAT_1_V5_GN_3_120581, LSAT_1_V5_GN_3_136701, LSAT_1_V5_GN_8_103161, LSAT_1_V5_GN_9_60921, LSAT_1_V5_GN_8_107540, LSAT_1_V5_GN_8_17481, LSAT_1_V5_GN_9_114521, LSAT_1_V5_GN_4_99780, LSAT_1_V5_GN_9_45660, LSAT_1_V5_GN_8_96880, LSAT_1_V5_GN_4_43761

Pathway name: L-aspartate degradation II

Identifier: MALATE-ASPARTATE-SHUTTLE-PWY
Pathway class: Generation of Precursor Metabolites and Energy
Evidence in the reference record: computational

Summary (from the reference record of this pathway):
In this eukaryotic route of aspartate degradation, aspartate is converted to malate as part of the reversible malate-aspartate shuttle. This pathway spans the mitochondrial and cytoplasmic spaces, transferring reducing equivalents across the mitochondrial membrane. It is one of several shuttle mechanisms used to transfer electrons from cytosolic NADH produced by glycolysis into the mitochondrion, because NADH itself cannot cross the inner mitochondrial membrane. Inside the mitochondrion, NADH can be oxidized by the electron transport chain to produce ATP.

In the cytosolic reactions of this shuttle shown here, oxaloacetate produced by transamination of aspartate is reduced to malate by electrons from NADH. Malate is transported into the mitochondrial matrix via the malate-α-ketoglutarate carrier. There, malate is oxidized by NAD+ back to oxaloacetate, forming NADH. Mitochondrial oxaloacetate (which also does not readily cross the inner mitochondrial membrane) is transaminated to aspartate, which can be transported back to the cytosol via the glutamate-aspartate carrier. In the cytosol, oxaloacetate is regenerated by transamination of aspartate. Because this shuttle is reversible, electrons from NADH are brought into the mitochondrion when the NADH/NAD+ ratio is higher in the cytosol than in the mitochondrial matrix. The malate-aspartate shuttle yields approximately 3 molecules of ATP per molecule of cytosolic NADH [Voet04].

In mammals, this shuttle is found in liver, heart and kidney. The malate-aspartate shuttle may be present in fungi [PMID 14622413]. In plants, however, a malate/oxaloacetate shuttle has been described [PMID 14671011].

In another route of aspartate degradation in eukaryotes and prokaryotes, aspartate is converted to the corresponding keto acid, oxaloacetate (a TCA cycle I (prokaryotic) intermediate), by the transamination reaction shown here (see pathway L-aspartate degradation I). This reversible reaction also biosynthesizes aspartate (see pathway L-aspartate biosynthesis). In addition, aspartate is a precursor for many other compounds including lysine, threonine, methionine and NAD+ (see aspartate superpathway and pathway L-aspartate biosynthesis). In mammals and most land vertebrates, aspartate can also be degraded by entering the urea cycle at the point of citrulline, and is ultimately converted to fumarate (see pathway urea cycle). In prokaryotes, aspartate can be degraded to fumarate by aspartate ammonia-lyase (see pathway L-glutamate degradation II).
